Organism: Seongchinamella sediminis. Proteins placed by automatic annotation (unreviewed entries).

Sub-pathway: 2-hydroxy-3-oxobutyl phosphate from D-ribulose 5-phosphate
Step 1 of 1: 3,4-dihydroxy-2-butanone-4-phosphate synthase (EC 4.1.99.12). Genes: ribB (DWB85_08055, A0A3L7E261), ribB (DWB85_03980, A0A3L7E2P1)
  D-ribulose 5-phosphate = (2S)-2-hydroxy-3-oxobutyl phosphate + formate + H(+) [RHEA:18457]

Sub-pathway: 5-amino-6-(D-ribitylamino)uracil from GTP
Step 1 of 4: GTP cyclohydrolase II (EC 3.5.4.25). Genes: ribA (DWB85_08020, A0A3L7DZZ1)
  GTP + 4 H2O = 2,5-diamino-6-hydroxy-4-(5-phosphoribosylamino)-pyrimidine + formate + 2 phosphate + 3 H(+) [RHEA:23704]
Step 2 of 4: diaminohydroxyphosphoribosylaminopyrimidine deaminase (EC 3.5.4.26); 5-amino-6-(5-phosphoribosylamino)uracil reductase (EC 1.1.1.193). Genes: ribD (DWB85_08065, A0A3L7DYB1)
  2,5-diamino-6-hydroxy-4-(5-phosphoribosylamino)-pyrimidine + H2O + H(+) = 5-amino-6-(5-phospho-D-ribosylamino)uracil + NH4(+) [RHEA:21868]
  5-amino-6-(5-phospho-D-ribitylamino)uracil + NADP(+) = 5-amino-6-(5-phospho-D-ribosylamino)uracil + NADPH + H(+) [RHEA:17845]

Sub-pathway: riboflavin from 2-hydroxy-3-oxobutyl phosphate and 5-amino-6-(D-ribitylamino)uracil
Step 1 of 2: 6,7-dimethyl-8-ribityllumazine synthase (EC 2.5.1.78). Genes: ribH (DWB85_08050, A0A3L7E1T5)
  (2S)-2-hydroxy-3-oxobutyl phosphate + 5-amino-6-(D-ribitylamino)uracil = 6,7-dimethyl-8-(1-D-ribityl)lumazine + phosphate + 2 H2O + H(+) [RHEA:26152]

Pathway: riboflavin biosynthesis (cofactor biosynthesis) in Seongchinamella sediminis.
